Valine, leucine and isoleucine degradation in Pseudomonas anguilliseptica DSM 12111
Subsystem of EMBL GEMs Pseudomonas anguilliseptica DSM 12111, a genome-scale metabolic model of Pseudomonas anguilliseptica DSM 12111. It holds 5 reactions and 3 genes.
The model file names no subsystems; reactions are grouped by the subsystem or pathway that their identifiers have in BiGG, VMH, KEGG or MetaCyc, so a group may be only a fragment of its pathway.

1. 3-hydroxyacyl-CoA dehydratase (3-hydroxyisobutyryl-CoA) (mitochondria) (ECOAH12), EC 4.2.1.17
   H2O + 2-Methylprop-2-enoyl-CoA -> (S)-3-Hydroxyisobutyryl-CoA  (cytosol)

2. 2 Methylprop 2 enoyl CoA  2 Methylbut 2 enoyl CoA (ECOAH9ir), EC 4.2.1.17
   H2O + Trans-2-Methylbut-2-enoyl-CoA <-> (S)-3-Hydroxy-2-methylbutyryl-CoA  (cytosol)
   Genes: WP_090387881.1

3. 3 hydroxyacyl CoA dehydrogenase  2 Methylacetoacetyl CoA (HACD9), EC 1.1.1.35
   Nicotinamide adenine dinucleotide + (S)-3-Hydroxy-2-methylbutyryl-CoA <-> H+ + Nicotinamide adenine dinucleotide - reduced + 2-Methyl-3-acetoacetyl-CoA  (cytosol)

4. 2-Methylacetyl-CoA thiolase (MACCOAT), EC 2.3.1.9
   Coenzyme A + 2-Methyl-3-acetoacetyl-CoA -> Acetyl-CoA + Propanoyl-CoA  (cytosol)
   Genes: WP_090376202.1 or WP_090386403.1

5. 2-oxoisovalerate dehydrogenase (acylating; 3-methyl-2-oxopentanoate) (OIVD3), EC 1.2.1.25
   (S)-3-Methyl-2-oxopentanoate + Coenzyme A + Nicotinamide adenine dinucleotide -> CO2 + Nicotinamide adenine dinucleotide - reduced + 2-Methylbutanoyl-CoA  (cytosol)

Genes: WP_090387881.1, WP_090376202.1, WP_090386403.1